Pathway: Streptomycin biosynthesis - Breoghania sp. L-A4
KEGG pathway brn00521
Organism: Breoghania sp. L-A4 (Prokaryotes > Bacteria > Alphaproteobacteria > Breoghania)
The steps and any description are KEGG's general ones. This genome's genes are matched to them by orthology.
Class: Metabolism > Biosynthesis of other secondary metabolites

[dTDP-L-Rha biosynthesis, Glc-1P => dTDP-L-Rha (module M00793, complete in this genome)]
1) D-Glucose 1-phosphate => dTDP-glucose. dTTP + D-Glucose 1-phosphate <=> Diphosphate + dTDP-glucose (R02328, EC 2.7.7.24). Catalysed by glucose-1-phosphate thymidylyltransferase: rfbA (D1F64_07170).
2) dTDP-glucose => dTDP-4-oxo-6-deoxy-D-glucose. dTDP-glucose <=> dTDP-4-oxo-6-deoxy-D-glucose + H2O (R06513, EC 4.2.1.46). Catalysed by dTDP-glucose 4,6-dehydratase: rfbB (D1F64_07180).
3) dTDP-4-oxo-6-deoxy-D-glucose <=> dTDP-4-dehydro-beta-L-rhamnose (R06514, EC 5.1.3.13). Catalysed by dTDP-4-dehydrorhamnose 3,5-epimerase: rfbC (D1F64_07175), D1F64_10660, D1F64_15870.
4) dTDP-4-dehydro-beta-L-rhamnose => dTDP-L-rhamnose. dTDP-L-rhamnose + NADP+ <=> dTDP-4-dehydro-beta-L-rhamnose + NADPH + H+ (R02777, EC 1.1.1.133). Catalysed by dTDP-4-dehydrorhamnose reductase: rfbD (D1F64_07185).

[Further reactions]
* D-Glucose 1-phosphate <=> D-Glucose 6-phosphate (R08639, EC 5.4.2.2). Catalysed by phosphomannomutase / phosphoglucomutase: D1F64_01020.
* 1D-myo-Inositol 3-phosphate => myo-Inositol. 1D-myo-Inositol 3-phosphate + H2O <=> myo-Inositol + Orthophosphate (R01187, EC 3.1.3.25). Catalysed by myo-inositol-1(or 4)-monophosphatase: D1F64_04665, D1F64_19680.
* D-Glucose => D-Glucose 6-phosphate. ATP + D-Glucose <=> ADP + D-Glucose 6-phosphate (R00299, EC 2.7.1.2). Catalysed by glucokinase: D1F64_03000, glk (D1F64_18470).

[Modules complete in this genome]
* dTDP-L-Rha biosynthesis, Glc-1P => dTDP-L-Rha (M00793)
